One subsystem of EMBL GEMs Chitinophaga filiformis DSM 527, a genome-scale metabolic model of Chitinophaga filiformis DSM 527: 5 reactions and 4 genes.
The model file names no subsystems; reactions are grouped by the subsystem or pathway that their identifiers have in BiGG, VMH, KEGG or MetaCyc, so a group may be only a fragment of its pathway.

reaction | equation | compartment | EC | gene rule | PMID
Glucan hydrolysis by beta-1,4- and beta-1,3 glucosidase | 3 H2O + Beta-1,3/1,4-glucan (Barley, n=4, Glc beta1->3,4 Glc) => 4 D-Glucose | cytosol | - | WP_089828912.1 or WP_089832673.1 or WP_089834823.1 | -
Glucan hydrolysis by beta-1,4- and beta-1,3 glucosidase | 5 H2O + Beta-1,3/1,4-glucan (Barley, n=6, Glc beta1->3,4 Glc) => 6 D-Glucose | cytosol | - | WP_089828912.1 or WP_089832673.1 or WP_089834823.1 | -
Glucan hydrolysis by beta-1,4- and beta-1,3 glucosidase | 249 H2O + Beta-1,3/1,4-glucan (Barley, n=1500, Glc beta1->3,4 Glc) => 250 Beta-1,3/1,4-glucan (Barley, n=6, Glc beta1->3,4 Glc) | extracellular space | - | WP_089832450.1 | -
Glucan hydrolysis by beta-1,4- and beta-1,3 glucosidase | 309 H2O + Beta-1,3/1,4-glucan (Barley, n=1500, Glc beta1->3,4 Glc) => 180 Beta-1,3/1,4-glucan (Barley, n=4, Glc beta1->3,4 Glc) + 130 Beta-1,3/1,4-glucan (Barley, n=6, Glc beta1->3,4 Glc) | extracellular space | - | WP_089832450.1 | -
Glucan hydrolysis by beta-1,4- and beta-1,3 glucosidase | 374 H2O + Beta-1,3/1,4-glucan (Barley, n=1500, Glc beta1->3,4 Glc) => 375 Beta-1,3/1,4-glucan (Barley, n=4, Glc beta1->3,4 Glc) | extracellular space | - | WP_089832450.1 | -

Subsystem: Glucan Metabolism